Organism: Miscanthus sinensis
Source: MapMan bin assignment (PLAZA 5.0)

Genes assigned to this bin (2):
- Misin19G195800
- Misin18G211900

MapMan bin: RNA processing > pre-mRNA splicing > U2-type-intron-specific major spliceosome > U5 small nuclear ribonucleoprotein particle (snRNP) > protein factor (snRNP40/U5-40kDa)
Identifier: 16.2.1.4.3
Parent bin: RNA processing > pre-mRNA splicing > U2-type-intron-specific major spliceosome > U5 small nuclear ribonucleoprotein particle (snRNP)
